# WRKY25 targets

Organism: Arabidopsis thaliana
Source: PlantRegMap

Targets from ChIP-seq or literature (5):
HSFA2, HSFB2A, HSP101, PR1, HSF4

Transcription factor gene: AT2G30250
